Menaquinone biosynthesis in Astatotilapia calliptera

Class: Quinol/quinone metabolism. Proteins placed by automatic annotation (unreviewed entries).

Member: 4-hydroxybenzoate polyprenyltransferase (EC 2.5.1.39). Genes: UBIAD1 (A0A3P8Q230)
  menadiol + (2E,6E,10E)-geranylgeranyl diphosphate = menaquinol-4 + diphosphate [RHEA:74083]
  all-trans-decaprenyl diphosphate + 4-hydroxybenzoate = 4-hydroxy-3-(all-trans-decaprenyl)benzoate + diphosphate [RHEA:44564]
